A KEGG organism pathway
Organism: Burkholderia anthina (Prokaryotes > Bacteria > Betaproteobacteria > Burkholderia)
Genes are placed on KEGG's reference pathway by orthology. The organism may not use every step.
Only part of this genome's gene assignments is listed here.

Reactions
  4-Methylcatechol => 3-Methyl-cis,cis-hexadienedioate. 4-Methylcatechol + Oxygen <=> 3-Methyl-cis,cis-hexadienedioate (R05299, EC 1.13.11.1). Catalysed by catechol 1,2-dioxygenase: catA (JFN94_21540).
  3-Chloro-2-methyldienelactone => 3-Chloro-2-methylmaleylacetate. 3-Chloro-2-methyldienelactone + H2O <=> 3-Chloro-2-methylmaleylacetate (R09220, EC 3.1.1.45). Catalysed by carboxymethylenebutenolidase: JFN94_00940.
  2-Chloro-5-methyl-cis-dienelactone => 2-Chloro-5-methylmaleylacetate. 2-Chloro-5-methyl-cis-dienelactone + H2O <=> 2-Chloro-5-methylmaleylacetate (R09222, EC 3.1.1.45). Catalysed by carboxymethylenebutenolidase: JFN94_00940.
  2-Chloro-5-methylmaleylacetate => 5-Methylmaleylacetate. 2-Chloro-5-methylmaleylacetate + NADH + H+ <=> 5-Methylmaleylacetate + NAD+ + Hydrochloric acid (R09223, EC 1.3.1.32). Catalysed by maleylacetate reductase: JFN94_19950, JFN94_21715.
  5-Methylmaleylacetate => 2-Methyl-3-oxoadipate. 5-Methylmaleylacetate + NADH + H+ <=> 2-Methyl-3-oxoadipate + NAD+ (R09224, EC 1.3.1.32). Catalysed by maleylacetate reductase: JFN94_19950, JFN94_21715.

The pathway described above: Toluene degradation - Burkholderia anthina
KEGG pathway bann00623
Class: Metabolism > Xenobiotics biodegradation and metabolism
